EMBL GEMs Demequina flava NBRC 105854: Purine and Pyrimidine Biosynthesis
Organism: Demequina flava NBRC 105854
21 reactions and 21 genes.
The model file names no subsystems; reactions are grouped by the subsystem or pathway that their identifiers have in BiGG, VMH, KEGG or MetaCyc, so a group may be only a fragment of its pathway.

1. Adenylosuccinate synthase (ADSS), EC 6.3.4.4
   L-Aspartate + GTP + IMP => N6-(1,2-Dicarboxyethyl)-AMP + GDP + 2 H+ + Phosphate  (cytosol)
   Genes: WP_061961414.1

2. Adenylsuccinate lyase (ADSL1r), EC 4.3.2.2
   N6-(1,2-Dicarboxyethyl)-AMP <=> AMP + Fumarate  (cytosol)
   Genes: WP_082096000.1

3. Adenylosuccinate lyase (ADSL2r), EC 4.3.2.2
   (S)-2-[5-Amino-1-(5-phospho-D-ribosyl)imidazole-4-carboxamido]succinate <=> 5-Amino-1-(5-Phospho-D-ribosyl)imidazole-4-carboxamide + Fumarate  (cytosol)
   Genes: WP_082096000.1

4. Phosphoribosylaminoimidazolecarboxamide formyltransferase (AICART), EC 2.1.2.3
   10-Formyltetrahydrofolate + 5-Amino-1-(5-Phospho-D-ribosyl)imidazole-4-carboxamide <=> 5-Formamido-1-(5-phospho-D-ribosyl)imidazole-4-carboxamide + 5,6,7,8-Tetrahydrofolate  (cytosol)
   Genes: WP_061960885.1

5. IMP cyclohydrolase (IMPC), EC 3.5.4.10
   H2O + IMP <=> 5-Formamido-1-(5-phospho-D-ribosyl)imidazole-4-carboxamide  (cytosol)
   Genes: WP_061960885.1

6. Phosphoribosylglycinamide formyltransferase (GARFT), EC 2.1.2.2
   10-Formyltetrahydrofolate + N1-(5-Phospho-D-ribosyl)glycinamide <=> N2-Formyl-N1-(5-phospho-D-ribosyl)glycinamide + H+ + 5,6,7,8-Tetrahydrofolate  (cytosol)
   Genes: WP_061960886.1

7. Phosphoribosylformylglycinamidine synthase (PRFGS), EC 6.3.5.3
   ATP + N2-Formyl-N1-(5-phospho-D-ribosyl)glycinamide + L-Glutamine + H2O => ADP + 2-(Formamido)-N1-(5-phospho-D-ribosyl)acetamidine + L-Glutamate + H+ + Phosphate  (cytosol)
   Genes: WP_061961421.1 and WP_061961450.1

8. Phosphoribosylaminoimidazole synthase (PRAIS), EC 6.3.3.1
   ATP + 2-(Formamido)-N1-(5-phospho-D-ribosyl)acetamidine => ADP + 5-amino-1-(5-phospho-D-ribosyl)imidazole + 2 H+ + Phosphate  (cytosol)
   Genes: WP_061961458.1

9. Aspartate carbamoyltransferase (ASPCT), EC 2.1.3.2
   L-Aspartate + Carbamoyl phosphate => N-Carbamoyl-L-aspartate + H+ + Phosphate  (cytosol)
   Genes: WP_061962151.1

10. Dihydroorotase (DHORTS), EC 3.5.2.3
   (S)-Dihydroorotate + H2O <=> N-Carbamoyl-L-aspartate + H+  (cytosol)
   Genes: WP_061961534.1 or WP_061962150.1

11. CTP synthase (glutamine) (CTPS2), EC 6.3.4.2
   ATP + L-Glutamine + H2O + UTP => ADP + CTP + L-Glutamate + 2 H+ + Phosphate  (cytosol)
   Genes: WP_061961983.1

12. Dihydoorotic acid dehydrogenase (quinone8) (DHORD2)
   (S)-Dihydroorotate + Ubiquinone-8 => Orotate + Ubiquinol-8  (cytosol)
   Genes: WP_061962601.1

13. Orotate phosphoribosyltransferase (ORPT), EC 2.4.2.10
   Orotidine 5'-phosphate + Diphosphate <=> Orotate + 5-Phospho-alpha-D-ribose 1-diphosphate  (cytosol)
   Genes: WP_061961404.1

14. Glutamine phosphoribosyldiphosphate amidotransferase (GLUPRT), EC 2.4.2.14
   L-Glutamine + H2O + 5-Phospho-alpha-D-ribose 1-diphosphate => L-Glutamate + Diphosphate + 5-Phospho-beta-D-ribosylamine  (cytosol)
   Genes: WP_061960344.1 or WP_061961457.1

15. Phosphoribosylglycinamide synthase (PRAGSr), EC 6.3.4.13
   ATP + Glycine + 5-Phospho-beta-D-ribosylamine <=> ADP + N1-(5-Phospho-D-ribosyl)glycinamide + H+ + Phosphate  (cytosol)
   Genes: WP_061961416.1

16. Dihydroorotic acid (menaquinone-8) (DHORD5)
   (S)-Dihydroorotate + Menaquinone 8 => Menaquinol 8 + Orotate  (cytosol)
   Genes: WP_061962601.1

17. Dihydoorotic acid dehydrogenase  irreversible (DHORDi), EC 1.3.99.11
   (S)-Dihydroorotate + O2 => Hydrogen peroxide + Orotate  (cytosol)
   Genes: WP_061961007.1

18. IMP dehydrogenase (IMPD), EC 1.1.1.205
   H2O + IMP + NAD+ => H+ + NADH + Xanthosine 5'-phosphate  (cytosol)
   Genes: WP_061960922.1

19. GMP synthase (GMPS2), EC 6.3.5.2
   ATP + L-Glutamine + H2O + Xanthosine 5'-phosphate => AMP + L-Glutamate + GMP + 2 H+ + Diphosphate  (cytosol)
   Genes: WP_061960900.1

20. Orotidine-5'-phosphate decarboxylase (OMPDC), EC 4.1.1.23
   H+ + Orotidine 5'-phosphate => CO2 + UMP  (cytosol)
   Genes: WP_061962147.1

21. Phosphoribosylaminoimidazolesuccinocarboxamide synthase (PRASCSi), EC 6.3.2.6
   5-amino-1-(5-phospho-D-ribosyl)imidazole-4-carboxylate + L-Aspartate + ATP => (S)-2-[5-Amino-1-(5-phospho-D-ribosyl)imidazole-4-carboxamido]succinate + ADP + H+ + Phosphate  (cytosol)
   Genes: WP_061961417.1

Genes: WP_082096000.1, WP_061961414.1, WP_061960885.1, WP_061962151.1, WP_061961983.1, WP_061962601.1, WP_061961007.1, WP_061961534.1, WP_061962150.1, WP_061960886.1, WP_061960344.1, WP_061961457.1, WP_061960900.1, WP_061960922.1, WP_061962147.1, WP_061961404.1, WP_061961416.1, WP_061961458.1, WP_061961417.1, WP_061961421.1, WP_061961450.1